# Caprolactam degradation - Shigella flexneri NCTC1 (serotype 2a)
KEGG pathway sft00930
Organism: Shigella flexneri NCTC1 (serotype 2a) (Prokaryotes > Bacteria > Enterobacteria > Shigella)
Genes are placed on KEGG's reference pathway by orthology. The organism may not use every step.
Class: Metabolism > Xenobiotics biodegradation and metabolism

[Reactions]
- 5-Carboxy-2-pentenoyl-CoA => (3S)-3-Hydroxyadipyl-CoA. 5-Carboxy-2-pentenoyl-CoA + H2O <=> (3S)-3-Hydroxyadipyl-CoA (R06942, EC 4.2.1.17). Catalysed by 3-hydroxyacyl-CoA dehydrogenase / enoyl-CoA hydratase / 3-hydroxybutyryl-CoA epimerase: fadJ (NCTC1_02654); 3-hydroxyacyl-CoA dehydrogenase / enoyl-CoA hydratase / 3-hydroxybutyryl-CoA epimerase / enoyl-CoA isomerase: fadB (NCTC1_04239).
- (3S)-3-Hydroxyadipyl-CoA => 3-Oxoadipyl-CoA. (3S)-3-Hydroxyadipyl-CoA + NAD+ <=> 3-Oxoadipyl-CoA + NADH + H+ (R06941, EC 1.1.1.35). Catalysed by 3-hydroxyacyl-CoA dehydrogenase / enoyl-CoA hydratase / 3-hydroxybutyryl-CoA epimerase: fadJ; 3-hydroxyacyl-CoA dehydrogenase / enoyl-CoA hydratase / 3-hydroxybutyryl-CoA epimerase / enoyl-CoA isomerase: fadB.
